EMBL GEMs Streptomyces qinglanensis CGMCC 4 6825: Anaplerotic Reactions
Organism: Streptomyces qinglanensis CGMCC 4 6825
7 reactions and 7 genes.
The model file names no subsystems; reactions are grouped by the subsystem or pathway that their identifiers have in BiGG, VMH, KEGG or MetaCyc, so a group may be only a fragment of its pathway.

reaction | equation | compartment | EC | gene rule | PMID
MALS: Malate synthase | Acetyl-CoA + Glyoxylate + H2O -> CoA + H+ + L-Malate | cytosol | 2.3.3.9 | WP_075000017.1 | -
ME1: Malic enzyme (NAD) | L-Malate + NAD+ -> CO2 + NADH + Pyruvate | cytosol | 1.1.1.39 | WP_075001613.1 | -
ME2: Malic enzyme (NADP) | L-Malate + NADP+ -> CO2 + NADPH + Pyruvate | cytosol | 1.1.1.40 | WP_075001613.1 or WP_075003548.1 | -
PPA: Inorganic diphosphatase | H2O + Diphosphate -> H+ + 2 Phosphate | cytosol | 3.6.1.1 | WP_019355633.1 or WP_075002872.1 | -
PPA2: Inorganic triphosphatase | H2O + Inorganic triphosphate -> H+ + Phosphate + Diphosphate | cytosol | 3.6.1.25 | WP_075002872.1 | -
PPC: Phosphoenolpyruvate carboxylase | CO2 + H2O + Phosphoenolpyruvate -> H+ + Oxaloacetate + Phosphate | cytosol | 4.1.1.31 | WP_075002418.1 | -
PPCK: Phosphoenolpyruvate carboxykinase | ATP + Oxaloacetate -> ADP + CO2 + Phosphoenolpyruvate | cytosol | 4.1.1.49 | WP_075001798.1 | -

Genes: WP_075000017.1, WP_075001613.1, WP_075003548.1, WP_019355633.1, WP_075002872.1, WP_075002418.1, WP_075001798.1